Complex: Predicted complex SCML2-USP7
Organism: Homo sapiens
Complex Portal accession: CPX-23379

Components:
1. USP7 (Ubiquitin C-terminal hydrolase 7, UniProt Q93009)
2. SCML2 (Sex comb on midleg-like protein 2, UniProt Q9UQR0)

hu.MAP: huMAP3_05577.1
Evidence: machine learning method evidence used in automatic assertion (ECO:0008004)